# miR-500-3p/501-3p (seed AUGCACC)

Organism: Mus musculus
Source: TargetScanHuman 8.0
Method: default predictions from seed matches in 3' UTRs; a lower score predicts stronger repression; sites lie in this species' sequence aligned to the human 3' UTR, and genes are matched by the human symbol

Members: mmu-miR-500-3p AAUGCACCUGGGCAAGGGUUCA; mmu-miR-501-3p AAUGCACCCGGGCAAGGAUUUG

Cumulative weighted context++ score -0.4 or lower (15):
- Adamts3 (ADAM metallopeptidase with thrombospondin type 1 motif 3)
- Arpp21 (cyclic AMP-regulated phosphoprotein, 21)
- Cbll1 (Cbl proto-oncogene like 1)
- Mycn (Mycn proto-oncogene, bHLH transcription factor)
- Myo1d (myosin ID)
- Ndufa6 (NADH:ubiquinone oxidoreductase subunit A6)
- Peg10 (paternally expressed 10)
- Phox2b (paired-like homeobox 2b)
- Rbms1 (RNA binding motif, single stranded interacting protein 1)
- Samd12 (sterile alpha motif domain containing 12)
- Sema3c (sema domain, immunoglobulin domain (Ig), short basic domain, secreted, (semaphorin) 3C)
- Sfmbt2 (Scm-like with four mbt domains 2)
- Slc32a1 (solute carrier family 32 (GABA vesicular transporter), member 1)
- Tshz3 (teashirt zinc finger family member 3)
- Ube2h (ubiquitin-conjugating enzyme E2H)

Score from -0.4 to -0.2 (48):
KIAA0408 Kctd9 Kpna4 Pafah1b1 St8sia2 Bcl7a Adcy2 Snx30 Reep5 Ppp2r2c Sox4 Kcna1 Dcun1d5 Pou4f1 Shprh Fzd4 Ncoa4 Hoxc11 Hoxd10 Tet3 Hycc2 Elavl2 Anp32e Cdh5 Tenm2
Zmym4 Ppp2r5e B4galnt3 Zfhx4 Kdm4a Csde1 Evx2 RP11-195F19.5 Scn2b Ube2e2 Gan Ahr Rap1a Zranb2 Lin7c Kdm7a Psmd11 Esrrg KIAA0087 Tmem198 Zbtb43 Cit Kras

Score weaker than -0.2, or not scored (109):
Abi2, Acacb, Actn1, Acvr2b, Agfg1, Ahcyl1, Amer2, Amotl1, Arid5b, Arih1, Bri3bp, Cacna1e, Cadm1, Cald1, Cbfa2t2, Ccdc50, Cdk6, Cfap44, Cldn11, Col10a1, Cpeb2, Cramp1, Csnk1a1, Dcc, Dclk1,
Ddi2, Dhx40, Dlgap2, Eefsec, Eif4e, Eml6, Fam131b, Fbn2, Fjx1, Fnip2, Fxr1, Gabpa, Gnaq, Gria1, Hmgcs1, Jag2, Kcnc3, Klf12, Larp4b, Ldha, Luzp1, Lysmd3, Macrod2, Mef2a, Mgat3,
Mllt6, Mtcl3, Mxd4, Ndrg3, Olr1, Onecut2, Osbpl8, Otud4, Parm1, Pcdh17, Pdzd2, Prxl2b, Psd3, Psip1, Ptbp2, Ptprf, Rab30, Rai14, Rcc2, Rimkla, Riox2, Rnf215, Rnf38, RP11-766F14.2, Rph3a,
Rpl15, Runx1t1, Sbno1, Scn2a, Sec63, Sim1, Slc25a26, Slc8a2, Slitrk3, Spred3, Stim2, Stk24, Strn, Syne2, Tent2, Tfdp2, Tgfbr3, Timm8a1, Tmem135, Tmem151b, Tmem242, Tmem248, Tmem65, Trerf1, Trhde,
Uchl5, Unc80, Usp38, Vps53, Wdr82, Xkr6, Yy1, Zbtb20, Zc3h12c
